Organism: Xenorhabdus nematophila ATCC 19061. Proteins placed by automatic annotation (unreviewed entries).

Sub-pathway: D-glyceraldehyde 3-phosphate and pyruvate from 2-dehydro-3-deoxy-D-gluconate
Step 2 of 2: 2-dehydro-3-deoxy-phosphogluconate aldolase (EC 4.1.2.14); 2-dehydro-3-deoxy-phosphogluconate/2-dehydro-3-deoxy-6-phosphogalactonate aldolase (EC 4.1.2.55). Genes: eda (XNC1_3946, D3VBY5)
  2-dehydro-3-deoxy-6-phospho-D-gluconate = D-glyceraldehyde 3-phosphate + pyruvate [RHEA:17089]

Pathway: 2-dehydro-3-deoxy-D-gluconate degradation (carbohydrate acid metabolism) in Xenorhabdus nematophila ATCC 19061.
